# Pyrimidine metabolism - Corynebacterium urogenitale
KEGG pathway cuo00240
Organism: Corynebacterium urogenitale (Prokaryotes > Bacteria > Actinomycetota > Corynebacterium)
The steps and any description are KEGG's general ones. This genome's genes are matched to them by orthology.
Class: Metabolism > Nucleotide metabolism

Pyrimidine deoxyribonucleotide biosynthesis, UDP => dTTP (module M00938, complete in this genome):
1) UDP => dUDP. dUDP + Thioredoxin disulfide + H2O <=> Thioredoxin + UDP (R02018, EC 1.17.4.1). Catalysed by ribonucleoside-diphosphate reductase alpha chain: nrdE2 (CUROG_02680); ribonucleoside-diphosphate reductase beta chain: nrdF2 (CUROG_02690).
2) dUDP <=> dUTP. ATP + dUDP <=> ADP + dUTP (R02331, EC 2.7.4.6). Catalysed by nucleoside-diphosphate kinase: ndk (CUROG_03020).
3) dUTP => dUMP. dUTP + H2O <=> dUMP + Diphosphate (R02100, EC 3.6.1.23). Catalysed by dUTP diphosphatase: dut (CUROG_05535).
4) dUMP => dTMP. dUMP + 5,10-Methylenetetrahydrofolate <=> Dihydrofolate + dTMP (R02101, EC 2.1.1.45). Catalysed by thymidylate synthase: thyA (CUROG_02445). Alternatively: 5,10-Methylenetetrahydrofolate + dUMP + NADPH + H+ <=> Tetrahydrofolate + dTMP + NADP+ (R06613, EC 2.1.1.148). Catalysed by thymidylate synthase (FAD): thyX (CUROG_05805).
5) dTMP => dTDP. ATP + dTMP <=> ADP + dTDP (R02094, EC 2.7.4.9). Catalysed by dTMP kinase: tmk (CUROG_08030).
6) dTDP <=> dTTP. ATP + dTDP <=> ADP + dTTP (R02093, EC 2.7.4.6). Catalysed by nucleoside-diphosphate kinase: ndk.

Pyrimidine ribonucleotide biosynthesis, UMP => UDP/UTP,CDP/CTP (module M00052, complete in this genome):
1) UMP <=> UDP. ATP + UMP <=> ADP + UDP (R00158, EC 2.7.4.22). Catalysed by uridylate kinase: pyrH (CUROG_06040).
2) UDP <=> UTP. ATP + UDP <=> ADP + UTP (R00156, EC 2.7.4.6). Catalysed by nucleoside-diphosphate kinase: ndk.
3) UTP => CTP. ATP + UTP + Ammonia <=> ADP + Orthophosphate + CTP (R00571, EC 6.3.4.2). Catalysed by CTP synthase: pyrG (CUROG_04445). Alternatively: ATP + UTP + L-Glutamine + H2O <=> ADP + Orthophosphate + CTP + L-Glutamate (R00573, EC 6.3.4.2). Catalysed by CTP synthase: pyrG.
4) CTP <=> CDP. ATP + CDP <=> ADP + CTP (R00570, EC 2.7.4.6). Catalysed by nucleoside-diphosphate kinase: ndk.

Deoxyribonucleotide biosynthesis, ADP/GDP/CDP/UDP => dATP/dGTP/dCTP/dUTP (module M00053, complete in this genome):
1) ADP => dADP. dADP + Thioredoxin disulfide + H2O <=> Thioredoxin + ADP (R02017, EC 1.17.4.1). Catalysed by ribonucleoside-diphosphate reductase alpha chain: nrdE2; ribonucleoside-diphosphate reductase beta chain: nrdF2.
2) dADP => dATP. ATP + dADP <=> ADP + dATP (R01137, EC 2.7.4.6). Catalysed by nucleoside-diphosphate kinase: ndk.
3) New starting compound: GDP => dGDP. dGDP + Thioredoxin disulfide + H2O <=> GDP + Thioredoxin (R02019, EC 1.17.4.1). Catalysed by ribonucleoside-diphosphate reductase alpha chain: nrdE2; ribonucleoside-diphosphate reductase beta chain: nrdF2.
4) dGDP => dGTP. ATP + dGDP <=> ADP + dGTP (R01857, EC 2.7.4.6). Catalysed by nucleoside-diphosphate kinase: ndk.
5) New starting compound: CDP => dCDP. dCDP + Thioredoxin disulfide + H2O <=> Thioredoxin + CDP (R02024, EC 1.17.4.1). Catalysed by ribonucleoside-diphosphate reductase alpha chain: nrdE2; ribonucleoside-diphosphate reductase beta chain: nrdF2.
6) dCDP <=> dCTP. ATP + dCDP <=> ADP + dCTP (R02326, EC 2.7.4.6). Catalysed by nucleoside-diphosphate kinase: ndk.
7) New starting compound: UDP => dUDP. Reaction R02018 (nrdE2, nrdF2), as in step 1 of module M00938.
8) dUDP <=> dUTP. Reaction R02331 (ndk), as in step 2 of module M00938.

De novo pyrimidine biosynthesis, glutamine (+ PRPP) => UMP (module M00051, partly present):
1) L-Glutamine => Carbamoyl phosphate. 2 ATP + L-Glutamine + HCO3- + H2O <=> 2 ADP + Orthophosphate + L-Glutamate + Carbamoyl phosphate (R00575, EC 6.3.5.5). Catalysed by carbamoyl-phosphate synthase large subunit: carB (CUROG_05195); carbamoyl-phosphate synthase small subunit: carA (CUROG_05200).
2) Carbamoyl phosphate => N-Carbamoyl-L-aspartate. Carbamoyl phosphate + L-Aspartate <=> Orthophosphate + N-Carbamoyl-L-aspartate (R01397, EC 2.1.3.2). Catalysed by aspartate carbamoyltransferase catalytic subunit: pyrB (CUROG_05210).
3) N-Carbamoyl-L-aspartate <=> (S)-Dihydroorotate. (S)-Dihydroorotate + H2O <=> N-Carbamoyl-L-aspartate (R01993, EC 3.5.2.3). Catalysed by dihydroorotase: pyrC (CUROG_05205).
4) (S)-Dihydroorotate <=> Orotate. (S)-Dihydroorotate + Quinone <=> Orotate + Hydroquinone (R01868, EC 1.3.5.2). Catalysed by dihydroorotate dehydrogenase: pyrD (CUROG_04875).
5) Orotate + 5-Phospho-alpha-D-ribose 1-diphosphate <=> Orotidine 5'-phosphate. Orotidine 5'-phosphate + Diphosphate <=> Orotate + 5-Phospho-alpha-D-ribose 1-diphosphate (R01870, EC 2.4.2.10). Catalysed by orotate phosphoribosyltransferase: pyrE (CUROG_01420).
6) Orotidine 5'-phosphate => UMP. Orotidine 5'-phosphate <=> UMP + CO2 (R00965, EC 4.1.1.23). Catalysed by orotidine-5'-phosphate decarboxylase: CUROG_05190.

Further reactions:
Uracil => UMP. UMP + Diphosphate <=> Uracil + 5-Phospho-alpha-D-ribose 1-diphosphate (R00966, EC 2.4.2.9). Catalysed by uracil phosphoribosyltransferase: upp (CUROG_08255); pyrimidine operon attenuation protein / uracil phosphoribosyltransferase: pyrR (CUROG_05215).
Uridine => Uracil. Uridine + H2O <=> Uracil + D-Ribose (R01080, EC 3.2.2.3). Catalysed by inosine/uridine nucleosidase: rihA (CUROG_10430).
dUMP => dUDP. ATP + dUMP <=> ADP + dUDP (R02098, EC 2.7.4.9). Catalysed by dTMP kinase: tmk.
dTTP => dTMP. dTTP + H2O <=> dTMP + Diphosphate (R11323, EC 3.6.1.-). Catalysed by nucleoside triphosphate pyrophosphatase: yceF (CUROG_08195).
UTP => UMP. UTP + H2O <=> UMP + Diphosphate (R00662, EC 3.6.1.-). Catalysed by nucleoside triphosphate pyrophosphatase: yceF.
CTP => CMP. CTP + H2O <=> CMP + Diphosphate (R00515, EC 3.6.1.-). Catalysed by nucleoside triphosphate pyrophosphatase: yceF.
2'-Deoxy-5-hydroxymethylcytidine-5'-diphosphate => 2'-Deoxy-5-hydroxymethylcytidine-5'-triphosphate. 2'-Deoxy-5-hydroxymethylcytidine-5'-diphosphate + ATP <=> 2'-Deoxy-5-hydroxymethylcytidine-5'-triphosphate + ADP (R00139, EC 2.7.4.6). Catalysed by nucleoside-diphosphate kinase: ndk.
dCTP => dUTP. dCTP + H2O <=> dUTP + Ammonia (R02325, EC 3.5.4.13). Catalysed by dCTP deaminase: dcd (CUROG_01205).

Compounds on the reference map, across all species:
UDP; DNA; RNA; CMP; CTP; L-Glutamine; UTP; Urea; beta-Alanine; UMP; Uracil; CDP; 5-Phospho-alpha-D-ribose 1-diphosphate; Carbamoyl phosphate; Thymine; Thymidine; 3-Oxopropanoate; dCMP; Orotate; Uridine; (S)-Dihydroorotate; dTDP; dTMP; dUMP; Cytosine; Malonate; 5,6-Dihydrouracil; N-Carbamoyl-L-aspartate; dCTP; dTTP; dUTP; Cytidine; Deoxyuridine; 2-Deoxy-D-ribose 1-phosphate; dCDP; Barbiturate; Deoxycytidine; 3',5'-Cyclic CMP; 3-Hydroxypropanoate; Orotidine 5'-phosphate; Pseudouridine 5'-phosphate; (R)-3-Amino-2-methylpropanoate; dUDP; 3'-UMP; Carbamate; Pseudouridine; Methylmalonate; 2',3'-Cyclic CMP; 2',3'-Cyclic UMP; 5-Methylcytosine; 3-Ureidopropionate; 5-Hydroxymethyldeoxycytidylate; 5-Methylbarbiturate; 3'-CMP; P1,P4-Bis(5'-uridyl) tetraphosphate; 2'-Deoxy-5-hydroxymethylcytidine-5'-diphosphate; 2'-Deoxy-5-hydroxymethylcytidine-5'-triphosphate; 3-Oxo-3-ureidopropanoate; (Z)-3-Ureidoacrylate peracid; (Z)-3-Peroxyaminoacrylate; Aminoacrylate; Ureidoacrylate; 3-Oxo-3-ureidoisobutyrate; (R)-5,6-Dihydrothymine; (R)-3-Ureidoisobutyrate; 3',5'-Cyclic UMP

Modules complete in this genome:
Pyrimidine ribonucleotide biosynthesis, UMP => UDP/UTP,CDP/CTP (M00052)
Deoxyribonucleotide biosynthesis, ADP/GDP/CDP/UDP => dATP/dGTP/dCTP/dUTP (M00053)
Pyrimidine deoxyribonucleotide biosynthesis, UDP => dTTP (M00938)

Related pathways:
Pentose phosphate pathway; Arginine biosynthesis; Alanine, aspartate and glutamate metabolism; Valine, leucine and isoleucine degradation; beta-Alanine metabolism
